# Carbon fixation in photosynthetic organisms - Leptospira cinconiae
KEGG pathway lcin00710
Organism: Leptospira cinconiae (Prokaryotes > Bacteria > Spirochaetota > Leptospira)
Derived from the reference map by orthology, which does not show that the pathway is active here.
Only part of this genome's gene assignments is listed here.
Class: Metabolism > Energy metabolism

[Reductive pentose phosphate cycle (Calvin cycle) (module M00165, partly present)]
(1) CO2 + D-Ribulose 1,5-bisphosphate => 3-Phospho-D-glycerate. Reaction R00024.
(2) 3-Phospho-D-glycerate => 3-Phospho-D-glyceroyl phosphate. ATP + 3-Phospho-D-glycerate <=> ADP + 3-Phospho-D-glyceroyl phosphate (R01512, EC 2.7.2.3). Catalysed by phosphoglycerate kinase: pgk (AB3N61_10685).
(3) 3-Phospho-D-glyceroyl phosphate => D-Glyceraldehyde 3-phosphate. D-Glyceraldehyde 3-phosphate + Orthophosphate + NAD+ <=> 3-Phospho-D-glyceroyl phosphate + NADH + H+ (R01061, EC 1.2.1.12). Catalysed by glyceraldehyde 3-phosphate dehydrogenase (phosphorylating): gap (AB3N61_10680).
(4) D-Glyceraldehyde 3-phosphate <=> Glycerone phosphate (R01015, EC 5.3.1.1). Catalysed by triosephosphate isomerase (TIM): tpiA (AB3N61_10690).
(5) D-Glyceraldehyde 3-phosphate + Glycerone phosphate => D-Fructose 1,6-bisphosphate. Reaction R01068.
(6) D-Fructose 1,6-bisphosphate => D-Fructose 6-phosphate. D-Fructose 1,6-bisphosphate + H2O <=> D-Fructose 6-phosphate + Orthophosphate (R00762, EC 3.1.3.11). Catalysed by fructose-1,6-bisphosphatase I: fbp (AB3N61_08545).
(7) D-Fructose 6-phosphate + D-Glyceraldehyde 3-phosphate => D-Erythrose 4-phosphate + D-Xylulose 5-phosphate. Reaction R01067.
(8) D-Erythrose 4-phosphate + Glycerone phosphate => Sedoheptulose 1,7-bisphosphate. Reaction R01829.
(9) From the product of step 7: D-Erythrose 4-phosphate + D-Fructose 6-phosphate => Sedoheptulose 7-phosphate + D-Glyceraldehyde 3-phosphate. Sedoheptulose 7-phosphate + D-Glyceraldehyde 3-phosphate <=> D-Erythrose 4-phosphate + D-Fructose 6-phosphate (R08575, EC 2.2.1.2). Catalysed by transaldolase: fsa (AB3N61_09550).
(10) From the product of step 8: Sedoheptulose 1,7-bisphosphate => Sedoheptulose 7-phosphate. Reaction R01845.
(11) Sedoheptulose 7-phosphate + D-Glyceraldehyde 3-phosphate => D-Ribose 5-phosphate + D-Xylulose 5-phosphate. Reaction R01641.
(12) D-Ribose 5-phosphate <=> D-Ribulose 5-phosphate (R01056, EC 5.3.1.6). Catalysed by ribose 5-phosphate isomerase B: rpiB (AB3N61_15885).
(13) From the product of step 11: D-Xylulose 5-phosphate => D-Ribulose 5-phosphate. D-Ribulose 5-phosphate <=> D-Xylulose 5-phosphate (R01529, EC 5.1.3.1). Catalysed by ribulose-phosphate 3-epimerase: rpe (AB3N61_08855).
(14) D-Ribulose 5-phosphate => D-Ribulose 1,5-bisphosphate. Reaction R01523.

[Further reactions]
* Oxaloacetate => Phosphoenolpyruvate. ATP + Oxaloacetate <=> ADP + Phosphoenolpyruvate + CO2 (R00341, EC 4.1.1.49). Catalysed by phosphoenolpyruvate carboxykinase (ATP): pckA (AB3N61_16075).
